Cysteine and methionine metabolism - Providencia rustigianii
KEGG pathway prj00270
Organism: Providencia rustigianii (Prokaryotes > Bacteria > Enterobacteria > Providencia)
Genes are placed on KEGG's reference pathway by orthology. The organism may not use every step.
Class: Metabolism > Amino acid metabolism

Cysteine and methionine are sulfur-containing amino acids. Cysteine is synthesized from serine through different pathways in different organism groups. In bacteria and plants, cysteine is converted from serine (via acetylserine) by transfer of hydrogen sulfide. In animals, methionine-derived homocysteine is used as sulfur source and its condensation product with serine (cystathionine) is converted to cysteine. Cysteine is metabolized to pyruvate in multiple routes. Methionine is an essential amino acid, which animals cannot synthesize. In bacteria and plants, methionine is synthesized from aspartate. S-Adenosylmethionine (SAM), synthesized from methionine and ATP, is a methyl group donor in many important transfer reactions including DNA methylation for regulation of gene expression. SAM may also be used to regenerate methionine in the methionine salvage pathway.

Methionine biosynthesis, aspartate => homoserine => methionine (module M00017, complete in this genome):
Step 1: L-Aspartate => 4-Phospho-L-aspartate. ATP + L-Aspartate <=> ADP + 4-Phospho-L-aspartate (R00480, EC 2.7.2.4). Catalysed by aspartate kinase: lysC (NCTC6933_00507); bifunctional aspartokinase / homoserine dehydrogenase 1: thrA (NCTC6933_00725); bifunctional aspartokinase / homoserine dehydrogenase 2: metL (NCTC6933_03863).
Step 2: 4-Phospho-L-aspartate => L-Aspartate 4-semialdehyde. L-Aspartate 4-semialdehyde + Orthophosphate + NADP+ <=> 4-Phospho-L-aspartate + NADPH + H+ (R02291, EC 1.2.1.11). Catalysed by aspartate-semialdehyde dehydrogenase: asd (NCTC6933_00009).
Step 3: L-Aspartate 4-semialdehyde <=> L-Homoserine. L-Homoserine + NAD+ <=> L-Aspartate 4-semialdehyde + NADH + H+ (R01773, EC 1.1.1.3). Catalysed by bifunctional aspartokinase / homoserine dehydrogenase 1: thrA; bifunctional aspartokinase / homoserine dehydrogenase 2: metL. Alternatively: L-Homoserine + NADP+ <=> L-Aspartate 4-semialdehyde + NADPH + H+ (R01775, EC 1.1.1.3). Catalysed by bifunctional aspartokinase / homoserine dehydrogenase 1: thrA; bifunctional aspartokinase / homoserine dehydrogenase 2: metL.
Step 4: L-Homoserine <=> O-Succinyl-L-homoserine. Succinyl-CoA + L-Homoserine <=> CoA + O-Succinyl-L-homoserine (R01777, EC 2.3.1.46). Catalysed by homoserine O-succinyltransferase/O-acetyltransferase: metA (NCTC6933_00492).
Step 5: O-Succinyl-L-homoserine => L-Cystathionine. O-Succinyl-L-homoserine + L-Cysteine <=> L-Cystathionine + Succinate (R03260, EC 2.5.1.48). Catalysed by cystathionine gamma-synthase: metB (NCTC6933_03864).
Step 6: From the product of step 3: L-Homoserine => O-Phospho-L-homoserine. ATP + L-Homoserine <=> ADP + O-Phospho-L-homoserine (R01771, EC 2.7.1.39). Catalysed by homoserine kinase: thrB (NCTC6933_00726).
Step 7: O-Phospho-L-homoserine => L-Cystathionine. Reaction R13363. No gene is listed for this step.
Step 8: L-Cystathionine => L-Homocysteine. L-Cystathionine + H2O <=> L-Homocysteine + Ammonia + Pyruvate (R01286, EC 4.4.1.13). Catalysed by cysteine-S-conjugate beta-lyase: metC (NCTC6933_00773).
Step 9: L-Homocysteine => L-Methionine. 5-Methyltetrahydrofolate + L-Homocysteine <=> Tetrahydrofolate + L-Methionine (R00946, EC 2.1.1.13). Catalysed by 5-methyltetrahydrofolate--homocysteine methyltransferase: metH (NCTC6933_00503). Alternatively: 5-Methyltetrahydropteroyltri-L-glutamate + L-Homocysteine <=> Tetrahydropteroyltri-L-glutamate + L-Methionine (R04405, EC 2.1.1.14). Catalysed by 5-methyltetrahydropteroyltriglutamate--homocysteine methyltransferase: metE (NCTC6933_00621), xecA1 (NCTC6933_01880).

Cysteine biosynthesis, serine => cysteine (module M00021, complete in this genome):
Step 1: L-Serine <=> O-Acetyl-L-serine. L-Serine + Acetyl-CoA <=> O-Acetyl-L-serine + CoA (R00586, EC 2.3.1.30). Catalysed by serine O-acetyltransferase: cysE (NCTC6933_03911).
Step 2: O-Acetyl-L-serine + Hydrogen sulfide => L-Cysteine. O-Acetyl-L-serine + Hydrogen sulfide <=> L-Cysteine + Acetate (R00897, EC 2.5.1.47). Catalysed by cysteine synthase: cysK (NCTC6933_02482).

Cysteine biosynthesis, methionine => cysteine (module M00609, partly present):
Step 1: L-Methionine => S-Adenosyl-L-methionine. Orthophosphate + Diphosphate + S-Adenosyl-L-methionine <=> ATP + L-Methionine + H2O (R00177, EC 2.5.1.6). Catalysed by S-adenosylmethionine synthetase: metK (NCTC6933_02794).
Step 2: S-Adenosyl-L-methionine => S-Adenosyl-L-homocysteine. Reaction R10404. No gene is listed for this step.
Step 3: S-Adenosyl-L-homocysteine => S-Ribosyl-L-homocysteine. S-Adenosyl-L-homocysteine + H2O <=> S-Ribosyl-L-homocysteine + Adenine (R00194, EC 3.2.2.9). Catalysed by adenosylhomocysteine nucleosidase: mtnN (NCTC6933_02999).
Step 4: S-Ribosyl-L-homocysteine => L-Homocysteine. S-Ribosyl-L-homocysteine <=> (S)-4,5-Dihydroxypentane-2,3-dione + L-Homocysteine (R01291, EC 4.4.1.21). Catalysed by S-ribosylhomocysteine lyase: luxS_1 (NCTC6933_00997), luxS_2 (NCTC6933_00998).
Step 5: L-Homocysteine => L-Cystathionine. Reaction R10305. No gene is listed for this step.
Step 6: L-Cystathionine <=> L-Cysteine. Reaction R01001. No gene is listed for this step.

Further reactions:
- 5'-Methylthioadenosine => 5-Methylthio-D-ribose. 5'-Methylthioadenosine + H2O <=> Adenine + 5-Methylthio-D-ribose (R01401, EC 3.2.2.9). Catalysed by adenosylhomocysteine nucleosidase: mtnN.
- 5'-Methylthioadenosine => S-Methyl-5-thio-D-ribose 1-phosphate. 5'-Methylthioadenosine + Orthophosphate <=> Adenine + S-Methyl-5-thio-D-ribose 1-phosphate (R01402, EC 2.4.2.28). Catalysed by purine-nucleoside/S-methyl-5'-thioadenosine phosphorylase / adenosine deaminase: yfiH (NCTC6933_01015).
- 4-Methylthio-2-oxobutanoic acid => L-Methionine. 4-Methylthio-2-oxobutanoic acid + L-Glutamate <=> L-Methionine + 2-Oxoglutarate (R07396, EC 2.6.1.57). Catalysed by aromatic-amino-acid transaminase: tyrB (NCTC6933_00605).
- L-Methionine => Methanethiol. L-Methionine + H2O <=> Methanethiol + Ammonia + 2-Oxobutanoate (R00654, EC 4.4.1.11). Catalysed by methionine-gamma-lyase: mdeA_2 (NCTC6933_03116).
- Methanethiol => L-Methionine. O-Acetyl-L-homoserine + Methanethiol <=> L-Methionine + Acetate (R00651, EC 2.5.1.49). Catalysed by O-acetylhomoserine (thiol)-lyase: mdeA_1 (NCTC6933_00542).
- 5'-Methylthioadenosine => 5'-S-Methyl-5'-thioinosine. 5'-Methylthioadenosine + H2O <=> 5'-S-Methyl-5'-thioinosine + Ammonia (R09660, EC 3.5.4.31). Catalysed by 5-methylthioadenosine/S-adenosylhomocysteine deaminase: mtaD (NCTC6933_00737).
- S-Inosyl-L-homocysteine => S-Adenosyl-L-homocysteine. S-Adenosyl-L-homocysteine + H2O <=> S-Inosyl-L-homocysteine + Ammonia (R00193, EC 3.5.4.28). Catalysed by 5-methylthioadenosine/S-adenosylhomocysteine deaminase: mtaD.
- L-Homoserine => O-Acetyl-L-homoserine. Acetyl-CoA + L-Homoserine <=> CoA + O-Acetyl-L-homoserine (R01776, EC 2.3.1.31). Catalysed by homoserine O-succinyltransferase/O-acetyltransferase: metA.
- O-Acetyl-L-homoserine => L-Homocysteine. O-Acetyl-L-homoserine + Hydrogen sulfide <=> L-Homocysteine + Acetate (R01287, EC 2.5.1.49). Catalysed by O-acetylhomoserine (thiol)-lyase: mdeA_1.
- O-Acetyl-L-homoserine => L-Homocysteine. O-Acetyl-L-homoserine + Thiosulfate + Thioredoxin + H+ <=> L-Homocysteine + Sulfite + Thioredoxin disulfide + Acetate (R02026). Catalysed by cystathionine gamma-synthase: metB; O-acetylhomoserine (thiol)-lyase: mdeA_1.
- O-Acetyl-L-homoserine => L-Cystathionine. O-Acetyl-L-homoserine + L-Cysteine <=> L-Cystathionine + Acetate (R03217, EC 2.5.1.48). Catalysed by cystathionine gamma-synthase: metB.
- O-Succinyl-L-homoserine => 2-Oxobutanoate. O-Succinyl-L-homoserine + H2O <=> 2-Oxobutanoate + Succinate + Ammonia (R00999, EC 2.5.1.48). Catalysed by cystathionine gamma-synthase: metB.
- 2-Oxobutanoate <=> (S)-2-Aminobutanoate. (S)-2-Aminobutanoate + 2-Oxoglutarate <=> 2-Oxobutanoate + L-Glutamate (R10991, EC 2.6.1.42). Catalysed by branched-chain amino acid aminotransferase: ilvE (NCTC6933_03766).
- (S)-2-Aminobutanoate => gamma-L-Glutamyl-L-2-aminobutyrate. ATP + L-Glutamate + (S)-2-Aminobutanoate <=> ADP + Orthophosphate + gamma-L-Glutamyl-L-2-aminobutyrate (R10993, EC 6.3.2.2). Catalysed by glutamate---cysteine ligase: gshA (NCTC6933_00996).
- gamma-L-Glutamyl-L-2-aminobutyrate => Ophthalmate. ATP + gamma-L-Glutamyl-L-2-aminobutyrate + Glycine <=> ADP + Orthophosphate + Ophthalmate (R10994, EC 6.3.2.3). Catalysed by glutathione synthase: gshB (NCTC6933_00951).
- O-Succinyl-L-homoserine => L-Homocysteine. O-Succinyl-L-homoserine + Hydrogen sulfide <=> L-Homocysteine + Succinate (R01288, EC 2.5.1.48). Catalysed by cystathionine gamma-synthase: metB.
- L-Cysteine <=> Pyruvate. L-Cysteine + H2O <=> Hydrogen sulfide + Pyruvate + Ammonia (R00782, EC 4.4.1.13). Catalysed by cysteine-S-conjugate beta-lyase: metC.
- 3-Sulfino-L-alanine => 3-Sulfinylpyruvate. 3-Sulfino-L-alanine + 2-Oxoglutarate <=> 3-Sulfinylpyruvate + L-Glutamate (R02619, EC 2.6.1.1). Catalysed by aspartate aminotransferase: aspC_2 (NCTC6933_01341).
- Mercaptopyruvate => Pyruvate. Mercaptopyruvate + Thioredoxin <=> Hydrogen sulfide + Pyruvate + Thioredoxin disulfide (R03105, EC 2.8.1.2). Catalysed by thiosulfate/3-mercaptopyruvate sulfurtransferase: sseA (NCTC6933_01202).
- L-Cysteine <=> Mercaptopyruvate. L-Cysteine + 2-Oxoglutarate <=> Mercaptopyruvate + Glutamate (R00896, EC 2.6.1.1). Catalysed by aspartate aminotransferase: aspC_2.
- L-Cysteate <=> 3-Sulfopyruvate. L-Cysteate + 2-Oxoglutarate <=> 3-Sulfopyruvate + L-Glutamate (R02433, EC 2.6.1.1). Catalysed by aspartate aminotransferase: aspC_2.
- L-Cysteine <=> D-Cysteine (R00903, EC 5.1.1.10). Catalysed by amino-acid racemase: ygeA (NCTC6933_01717); amino-acid racemase: alr_2 (NCTC6933_02085).
- D-Cysteine => Pyruvate. D-Cysteine + H2O <=> Hydrogen sulfide + Ammonia + Pyruvate (R01874, EC 4.4.1.15). Catalysed by D-cysteine desulfhydrase: dcyD (NCTC6933_01915).
- L-Cystine => Thiocysteine. L-Cystine + H2O <=> Pyruvate + Ammonia + Thiocysteine (R02408, EC 4.4.1.13). Catalysed by cysteine-S-conjugate beta-lyase: metC.
- L-Serine => Dehydroalanine. L-Serine <=> Dehydroalanine + H2O (R00590, EC 4.3.1.17). Catalysed by L-serine dehydratase: sdaB (NCTC6933_01257), sdaA (NCTC6933_02076).
- O-Phospho-L-serine <=> 3-Phosphonooxypyruvate. O-Phospho-L-serine + 2-Oxoglutarate <=> 3-Phosphonooxypyruvate + L-Glutamate (R04173, EC 2.6.1.52). Catalysed by phosphoserine aminotransferase: serC_2 (NCTC6933_01314).
- 3-Phosphonooxypyruvate <=> 3-Phospho-D-glycerate. 3-Phospho-D-glycerate + NAD+ <=> 3-Phosphonooxypyruvate + NADH + H+ (R01513, EC 1.1.1.95). Catalysed by D-3-phosphoglycerate dehydrogenase / 2-oxoglutarate reductase: serA (NCTC6933_02724).
- O-Phospho-L-serine => L-Cysteine. O-Phospho-L-serine + Hydrogen sulfide <=> L-Cysteine + Orthophosphate (R07274, EC 2.5.1.47). Catalysed by cysteine synthase: cysK.
- O-Acetyl-L-serine => S-Sulfo-L-cysteine. O-Acetyl-L-serine + Thiosulfate <=> S-Sulfo-L-cysteine + Acetate (R03132, EC 2.5.1.144). Catalysed by S-sulfo-L-cysteine synthase (O-acetyl-L-serine-dependent): cysM (NCTC6933_02487).
- L-Methionine S-oxide => L-Methionine. L-Methionine + Thioredoxin disulfide + H2O <=> L-Methionine S-oxide + Thioredoxin (R02025, EC 1.8.4.14). Catalysed by L-methionine (R)-S-oxide reductase: msrC (NCTC6933_02061).
- (2R)-3-Sulfolactate <=> 3-Sulfopyruvate. (2R)-3-Sulfolactate + NAD+ <=> 3-Sulfopyruvate + NADH + H+ (R07136, EC 1.1.1.37). Catalysed by malate dehydrogenase: mdh (NCTC6933_03652).

Compounds on the reference map, across all species:
S-Adenosyl-L-methionine; S-Adenosyl-L-homocysteine; Pyruvate; L-Alanine; L-Aspartate; Glutathione; Sulfate; L-Serine; L-Methionine; Sulfite; L-Cysteine; 2-Oxobutanoate; L-Homocysteine; 5'-Methylthioadenosine; 3-Phospho-D-glycerate; L-Homoserine; Hydrogen sulfide; Methanethiol; L-Aspartate 4-semialdehyde; L-Cystine; L-Cysteate; 3-Sulfino-L-alanine; D-Cysteine; Mercaptopyruvate; O-Acetyl-L-serine; O-Phospho-L-serine; O-Acetyl-L-homoserine; O-Succinyl-L-homoserine; S-Adenosylmethioninamine; 4-Methylthio-2-oxobutanoic acid; 1-Aminocyclopropane-1-carboxylate; L-Homocystine; Thiocysteine; Dehydroalanine; L-Cystathionine; (S)-2-Aminobutanoate; L-Methionine S-oxide; 4-Phospho-L-aspartate; 5-Methylthio-D-ribose; N-Formylmethionine; 3-Phosphonooxypyruvate; S-Inosyl-L-homocysteine; S-Ribosyl-L-homocysteine; S-Methyl-5-thio-D-ribose 1-phosphate; S-Methyl-5-thio-D-ribulose 1-phosphate; Nicotianamine; Aminoacyl-L-methionine; S-Glutathionyl-L-cysteine; 3-Sulfinylpyruvate; 3-Sulfopyruvate; 3-Mercaptolactate; S-Sulfo-L-cysteine; Ethylene; 3-(Methylthio)propanoate; Sulfur dioxide; 1-Deoxy-D-xylulose 5-phosphate; HSO3-; (S)-3-Sulfolactate; (2R)-3-Sulfolactate; 1,2-Dihydroxy-5-(methylthio)pent-1-en-3-one; 2,3-Diketo-5-methylthiopentyl-1-phosphate; 2-Hydroxy-3-keto-5-methylthiopentenyl-1-phosphate; N-Acyl-L-homoserine lactone; 5'-S-Methyl-5'-thioinosine; gamma-L-Glutamyl-L-2-aminobutyrate; Ophthalmate; S-Methyl-1-thio-D-xylulose 5-phosphate

Modules complete in this genome:
- Cysteine biosynthesis, serine => cysteine (M00021)
- Methionine biosynthesis, aspartate => homoserine => methionine (M00017)

Related pathways:
- Glycolysis / Gluconeogenesis; Alanine, aspartate and glutamate metabolism; Glycine, serine and threonine metabolism; Valine, leucine and isoleucine biosynthesis; Taurine and hypotaurine metabolism; Glutathione metabolism; Pyruvate metabolism; Propanoate metabolism; Pantothenate and CoA biosynthesis; Terpenoid backbone biosynthesis; Sulfur metabolism
